Organism: Sediminicurvatus halobius. Proteins placed by automatic annotation (unreviewed entries).

Other members. Genes: menC (DEM34_10400, A0A2U2N1X5)

Pathway: 1,4-dihydroxy-2-naphthoate biosynthesis (quinol/quinone metabolism) in Sediminicurvatus halobius.
